MapMan bin: Solute transport > primary active transport > V-type ATPase complex > membrane V0 subcomplex > subunit d
Species: Helianthus annuus
Database: MapMan bin assignment (PLAZA 5.0)
Identifier: 24.1.1.1.3
Parent bin: Solute transport > primary active transport > V-type ATPase complex > membrane V0 subcomplex

Genes assigned to this bin (2):
- HanXRQChr17g0547421
- HanXRQChr15g0474171
